A KEGG organism pathway
Organism: Bremia lactucae (lettuce downy mildew) (Eukaryotes > Protists > Stramenopiles > Oomycetes)
Projected from a reference pathway through KEGG orthologs, so not all of it need apply to this organism.
Only part of this genome's gene assignments is listed here.

## Reaction sequence 1 (genes listed for only part of it)
1. GTP => 2,5-Diamino-6-(5-phospho-D-ribosylamino)pyrimidin-4(3H)-one. GTP + 4 H2O <=> Formate + 2,5-Diamino-6-(5-phospho-D-ribosylamino)pyrimidin-4(3H)-one + 2 Orthophosphate (R00425, EC 3.5.4.25). Catalysed by 3,4-dihydroxy 2-butanone 4-phosphate synthase / GTP cyclohydrolase II: CCR75_003967 (94347729).
2. 2,5-Diamino-6-(5-phospho-D-ribosylamino)pyrimidin-4(3H)-one => 5-Amino-6-(5'-phosphoribosylamino)uracil. Reaction R03459.
3. 5-Amino-6-(5'-phosphoribosylamino)uracil => 5-Amino-6-(5'-phospho-D-ribitylamino)uracil. Reaction R03458.
4. 5-Amino-6-(5'-phospho-D-ribitylamino)uracil => 5-Amino-6-(1-D-ribitylamino)uracil. Reaction R07280.
5. New starting compound: D-Ribulose 5-phosphate => L-3,4-Dihydroxybutan-2-one 4-phosphate. D-Ribulose 5-phosphate <=> L-3,4-Dihydroxybutan-2-one 4-phosphate + Formate (R07281, EC 4.1.99.12). Catalysed by 3,4-dihydroxy 2-butanone 4-phosphate synthase / GTP cyclohydrolase II: CCR75_003967.
6. 5-Amino-6-(1-D-ribitylamino)uracil + L-3,4-Dihydroxybutan-2-one 4-phosphate => 6,7-Dimethyl-8-(D-ribityl)lumazine. 5-Amino-6-(1-D-ribitylamino)uracil + L-3,4-Dihydroxybutan-2-one 4-phosphate <=> 6,7-Dimethyl-8-(D-ribityl)lumazine + 2 H2O + Orthophosphate (R04457, EC 2.5.1.78). Catalysed by 6,7-dimethyl-8-ribityllumazine synthase: CCR75_000039 (94343818).
7. 6,7-Dimethyl-8-(D-ribityl)lumazine => Riboflavin. 2 6,7-Dimethyl-8-(D-ribityl)lumazine <=> Riboflavin + 5-Amino-6-(1-D-ribitylamino)uracil (R00066, EC 2.5.1.9). Catalysed by riboflavin synthase: CCR75_004806 (94348563).
8. Riboflavin => FMN. ATP + Riboflavin <=> ADP + FMN (R00549, EC 2.7.1.26). Catalysed by riboflavin kinase: CCR75_003212 (94346980).
9. FMN => FAD. Reaction R00161.

Name of this pathway: Riboflavin metabolism - Bremia lactucae (lettuce downy mildew)
KEGG pathway blac00740
Class: Metabolism > Metabolism of cofactors and vitamins
